Phosphatidylethanolamine biosynthesis in Tindallia magadiensis

Class: Phospholipid metabolism. Proteins placed by automatic annotation (unreviewed entries).

Other members. Genes: SAMN05192551_10676 (A0A1I3FB65)
